Coenzyme metabolism > tetrapyrrol biosynthesis > protoporphyrin IX formation > protoporphyrinogen IX oxidase
Physcomitrium patens, MapMan bin assignment (PLAZA 5.0)

Identifier: 7.12.4.3
Parent bin: Coenzyme metabolism > tetrapyrrol biosynthesis > protoporphyrin IX formation

Genes assigned to this bin (1):
- LOC112286442 (protoporphyrinogen oxidase, chloroplastic)
